(R)-pantothenate biosynthesis in Thermosulfurimonas marina

Class: Cofactor biosynthesis. Proteins placed by automatic annotation (unreviewed entries).

Sub-pathway: (R)-pantoate from 3-methyl-2-oxobutanoate
Step 1 of 2: 3-methyl-2-oxobutanoate hydroxymethyltransferase (EC 2.1.2.11). Genes: panB (FVE67_04415, A0A6H1WS89)
  (6R)-5,10-methylene-5,6,7,8-tetrahydrofolate + 3-methyl-2-oxobutanoate + H2O = 2-dehydropantoate + (6S)-5,6,7,8-tetrahydrofolate [RHEA:11824]

Sub-pathway: beta-alanine from L-aspartate
Step 1 of 1: aspartate 1-decarboxylase (EC 4.1.1.11). Genes: panD (FVE67_04890, A0A6H1WSS2)
  L-aspartate + H(+) = beta-alanine + CO2 [RHEA:19497]

Sub-pathway: (R)-pantothenate from (R)-pantoate and beta-alanine
Step 1 of 1: pantoate--beta-alanine ligase (AMP-forming) (EC 6.3.2.1). Genes: panC (FVE67_04895, A0A6H1WSH5)
  (R)-pantoate + beta-alanine + ATP = (R)-pantothenate + AMP + diphosphate + H(+) [RHEA:10912]
